Tetrahydrofolate interconversion in Sphingomonas adhaesiva

Class: One-carbon metabolism. Proteins placed by automatic annotation (unreviewed entries).

Member: glycine hydroxymethyltransferase (EC 2.1.2.1); D-alanine 2-hydroxymethyltransferase (EC 2.1.2.7). Genes: glyA (COA07_11505, A0A2A4I813)
  (6R)-5,10-methylene-5,6,7,8-tetrahydrofolate + glycine + H2O = (6S)-5,6,7,8-tetrahydrofolate + L-serine [RHEA:15481]
  (6R)-5,10-methylene-5,6,7,8-tetrahydrofolate + D-alanine + H2O = 2-methylserine + (6S)-5,6,7,8-tetrahydrofolate [RHEA:10064]
Member: methylenetetrahydrofolate reductase (NADH) (EC 1.5.1.54); methylenetetrahydrofolate reductase [NAD(P)H] (EC 1.5.1.20). Genes: metF (COA07_06585, A0A2A4I9K9)
  (6S)-5-methyl-5,6,7,8-tetrahydrofolate + NAD(+) = (6R)-5,10-methylene-5,6,7,8-tetrahydrofolate + NADH + H(+) [RHEA:19821]
Member: methylenetetrahydrofolate dehydrogenase (NADP(+)) (EC 1.5.1.5); methenyltetrahydrofolate cyclohydrolase (EC 3.5.4.9). Genes: folD (COA07_09985, A0A2A4I8L5)
  (6R)-5,10-methylene-5,6,7,8-tetrahydrofolate + NADP(+) = (6R)-5,10-methenyltetrahydrofolate + NADPH [RHEA:22812]
  (6R)-5,10-methenyltetrahydrofolate + H2O = (6R)-10-formyltetrahydrofolate + H(+) [RHEA:23700]
